A KEGG organism pathway
Organism: Trichodesmium erythraeum (Prokaryotes > Bacteria > Cyanobacteriota > Trichodesmium)
Projected from a reference pathway through KEGG orthologs, so not all of it need apply to this organism.

Reactions:
* L-Tyrosine => L-Tyrosyl-tRNA(Tyr). ATP + L-Tyrosine + tRNA(Tyr) <=> AMP + Diphosphate + L-Tyrosyl-tRNA(Tyr) (R02918, EC 6.1.1.1). Catalysed by tyrosyl-tRNA synthetase: Tery_0445.
* L-Alanine => L-Alanyl-tRNA. ATP + L-Alanine + tRNA(Ala) <=> AMP + Diphosphate + L-Alanyl-tRNA (R03038, EC 6.1.1.7). Catalysed by alanyl-tRNA synthetase: Tery_4806.
* L-Arginine => L-Arginyl-tRNA(Arg). ATP + L-Arginine + tRNA(Arg) <=> AMP + Diphosphate + L-Arginyl-tRNA(Arg) (R03646, EC 6.1.1.19). Catalysed by arginyl-tRNA synthetase: Tery_3985.
* L-Asparagine => L-Asparaginyl-tRNA(Asn). ATP + L-Asparagine + tRNA(Asn) <=> AMP + Diphosphate + L-Asparaginyl-tRNA(Asn) (R03648, EC 6.1.1.22). Catalysed by asparaginyl-tRNA synthetase: Tery_2246.
* L-Asparaginyl-tRNA(Asn) => L-Aspartyl-tRNA(Asn). L-Asparaginyl-tRNA(Asn) + L-Glutamate + Orthophosphate + ADP <=> L-Aspartyl-tRNA(Asn) + L-Glutamine + ATP + H2O (R04212, EC 6.3.5.6). Catalysed by aspartyl-tRNA(Asn)/glutamyl-tRNA(Gln) amidotransferase subunit A: Tery_2065; aspartyl-tRNA(Asn)/glutamyl-tRNA(Gln) amidotransferase subunit B: Tery_3843; aspartyl-tRNA(Asn)/glutamyl-tRNA(Gln) amidotransferase subunit C: Tery_4579.
* L-Cysteine => L-Cysteinyl-tRNA(Cys). ATP + L-Cysteine + tRNA(Cys) <=> AMP + Diphosphate + L-Cysteinyl-tRNA(Cys) (R03650, EC 6.1.1.16). Catalysed by cysteinyl-tRNA synthetase: Tery_4002.
* Glutaminyl-tRNA => L-Glutamyl-tRNA(Gln). Glutaminyl-tRNA + L-Glutamate + Orthophosphate + ADP <=> L-Glutamyl-tRNA(Gln) + L-Glutamine + ATP + H2O (R03905, EC 6.3.5.7). Catalysed by aspartyl-tRNA(Asn)/glutamyl-tRNA(Gln) amidotransferase subunit A: Tery_2065; aspartyl-tRNA(Asn)/glutamyl-tRNA(Gln) amidotransferase subunit B: Tery_3843; aspartyl-tRNA(Asn)/glutamyl-tRNA(Gln) amidotransferase subunit C: Tery_4579.
* Glycine => Glycyl-tRNA(Gly). ATP + Glycine + tRNA(Gly) <=> AMP + Diphosphate + Glycyl-tRNA(Gly) (R03654, EC 6.1.1.14). Catalysed by glycyl-tRNA synthetase alpha chain: Tery_3866; glycyl-tRNA synthetase beta chain: Tery_4481.
* L-Histidine => L-Histidyl-tRNA(His). ATP + L-Histidine + tRNA(His) <=> AMP + Diphosphate + L-Histidyl-tRNA(His) (R03655, EC 6.1.1.21). Catalysed by histidyl-tRNA synthetase: Tery_0577, Tery_0758.
* L-Isoleucine => L-Isoleucyl-tRNA(Ile). ATP + L-Isoleucine + tRNA(Ile) <=> AMP + Diphosphate + L-Isoleucyl-tRNA(Ile) (R03656, EC 6.1.1.5). Catalysed by isoleucyl-tRNA synthetase: Tery_3586.
* L-Leucine => L-Leucyl-tRNA. ATP + L-Leucine + tRNA(Leu) <=> AMP + Diphosphate + L-Leucyl-tRNA (R03657, EC 6.1.1.4). Catalysed by leucyl-tRNA synthetase: Tery_1704.
* L-Lysine => L-Lysyl-tRNA. ATP + L-Lysine + tRNA(Lys) <=> AMP + Diphosphate + L-Lysyl-tRNA (R03658, EC 6.1.1.6). Catalysed by lysyl-tRNA synthetase, class II: Tery_2366.
* L-Methionine => L-Methionyl-tRNA. ATP + L-Methionine + tRNA(Met) <=> AMP + Diphosphate + L-Methionyl-tRNA (R03659, EC 6.1.1.10). Catalysed by methionyl-tRNA synthetase: Tery_1806.
* L-Methionyl-tRNA + 10-Formyltetrahydrofolate <=> Tetrahydrofolate + N-Formylmethionyl-tRNA (R03940, EC 2.1.2.9). Catalysed by methionyl-tRNA formyltransferase: Tery_1769.
* L-Phenylalanine => L-Phenylalanyl-tRNA(Phe). ATP + L-Phenylalanine + tRNA(Phe) <=> AMP + Diphosphate + L-Phenylalanyl-tRNA(Phe) (R03660, EC 6.1.1.20). Catalysed by phenylalanyl-tRNA synthetase alpha chain: Tery_3482; phenylalanyl-tRNA synthetase beta chain: Tery_2063.
* L-Proline => L-Prolyl-tRNA(Pro). ATP + L-Proline + tRNA(Pro) <=> AMP + Diphosphate + L-Prolyl-tRNA(Pro) (R03661, EC 6.1.1.15). Catalysed by prolyl-tRNA synthetase: Tery_1318.
* L-Serine => L-Seryl-tRNA(Ser). ATP + L-Serine + tRNA(Ser) <=> AMP + Diphosphate + L-Seryl-tRNA(Ser) (R03662, EC 6.1.1.11). Catalysed by seryl-tRNA synthetase: Tery_3523.
* L-Threonine => L-Threonyl-tRNA(Thr). ATP + L-Threonine + tRNA(Thr) <=> AMP + Diphosphate + L-Threonyl-tRNA(Thr) (R03663, EC 6.1.1.3). Catalysed by threonyl-tRNA synthetase: Tery_1457.
* L-Tryptophan => L-Tryptophanyl-tRNA(Trp). ATP + L-Tryptophan + tRNA(Trp) <=> AMP + Diphosphate + L-Tryptophanyl-tRNA(Trp) (R03664, EC 6.1.1.2). Catalysed by tryptophanyl-tRNA synthetase: Tery_4693.
* L-Valine => L-Valyl-tRNA(Val). ATP + L-Valine + tRNA(Val) <=> AMP + Diphosphate + L-Valyl-tRNA(Val) (R03665, EC 6.1.1.9). Catalysed by valyl-tRNA synthetase: Tery_3441.
* L-Aspartate => L-Aspartyl-tRNA(Asp). tRNA(Asp) + L-Aspartate + ATP <=> L-Aspartyl-tRNA(Asp) + Diphosphate + AMP (R05577, EC 6.1.1.12). Catalysed by aspartyl-tRNA synthetase: Tery_2354.
* L-Glutamate => L-Glutamyl-tRNA(Glu). tRNA(Glu) + L-Glutamate + ATP <=> L-Glutamyl-tRNA(Glu) + Diphosphate + AMP (R05578, EC 6.1.1.17). Catalysed by glutamyl-tRNA synthetase: Tery_0188.
* L-Serine => L-Seryl-tRNA(Sec). ATP + L-Serine + tRNA(Sec) <=> AMP + Diphosphate + L-Seryl-tRNA(Sec) (R08218, EC 6.1.1.11). Catalysed by seryl-tRNA synthetase: Tery_3523.

Other genes on the map:
* Tery_R0016: tRNA-Ala [K14218]
* Tery_R0027: tRNA-Ala [K14218]
* Tery_R0012: tRNA-Ala [K14218]
* Tery_R0022: tRNA-Arg [K14219]
* Tery_R0025: tRNA-Arg [K14219]
* Tery_R0035: tRNA-Arg [K14219]
* Tery_R0008: tRNA-Asn [K14220]
* Tery_R0002: tRNA-Asp [K14221]
* Tery_R0045: tRNA-Cys [K14222]
* Tery_R0032: tRNA-Gln [K14223]
* Tery_R0005: tRNA-Glu [K14224]
* Tery_R0009: tRNA-Gly [K14225]
* Tery_R0030: tRNA-Gly [K14225]
* Tery_R0036: tRNA-His [K14226]
* Tery_R0015: tRNA-Ile [K14227]
* Tery_R0028: tRNA-Ile [K14227]
* Tery_R0013: tRNA-Leu [K14228]
* Tery_R0047: tRNA-Leu [K14228]
* Tery_R0042: tRNA-Leu [K14228]
* Tery_R0031: tRNA-Leu [K14228]
* Tery_R0037: tRNA-Leu [K14228]
* Tery_R0043: tRNA-Lys [K14229]
* Tery_R0003: tRNA-Met [K14230]
* Tery_R0018: tRNA-Met [K14230]
* Tery_R0019: tRNA-Met [K14230]
* Tery_R0006: tRNA-Phe [K14231]
* Tery_R0011: tRNA-Pro [K14232]
* Tery_R0033: tRNA-Pro [K14232]
* Tery_R0044: tRNA-Ser [K14233]
* Tery_R0024: tRNA-Ser [K14233]
* Tery_R0041: tRNA-Ser [K14233]
* Tery_R0007: tRNA-Ser [K14233]
* Tery_R0039: tRNA-Thr [K14234]
* Tery_R0020: tRNA-Thr [K14234]
* Tery_R0004: tRNA-Trp [K14235]
* Tery_R0038: tRNA-Tyr [K14236]
* Tery_R0001: tRNA-Val [K14237]
* Tery_R0040: tRNA-Val [K14237]

The pathway described above: Aminoacyl-tRNA biosynthesis - Trichodesmium erythraeum
KEGG pathway ter00970
Class: Genetic Information Processing > Translation
